Organism: Streptomyces azureus. Proteins placed by automatic annotation (unreviewed entries).

Other members. Genes: SAZU_4231 (A0A0K8PNA2)

Pathway: prephenate biosynthesis (metabolic intermediate biosynthesis) in Streptomyces azureus.
